Organism: Zea mays B73
Source: MaizeGDB_E2P2_B73 E2P2 pathway table (computationally predicted pathway/genome database)

Steps:
1. GMP + H2O => guanosine + phosphate (EC 3.1.3.5)
   enzyme: 5'-nucleotidase, encoded by Zm00001eb059100, Zm00001eb155170, Zm00001eb218510, Zm00001eb302930, Zm00001eb313430, Zm00001eb333800, Zm00001eb361250, Zm00001eb413500
2. H+ + H2O + guanosine => ammonium + xanthosine (EC 3.5.4.15)
   no enzyme is linked to this step in the database
3. xanthosine + H2O => D-ribofuranose + xanthine (EC 3.2.2.1)
   enzyme: purine nucleosidase, encoded by Zm00001eb096030
4. xanthine + NAD+ + H2O <=> urate + NADH + H+ (EC 1.17.1.4)
   enzyme: xanthine dehydrogenase, encoded by Zm00001eb021020, Zm00001eb027570, Zm00001eb411330

Genes (12): Zm00001eb059100, Zm00001eb155170, Zm00001eb218510, Zm00001eb302930, Zm00001eb313430, Zm00001eb333800, Zm00001eb361250, Zm00001eb413500, Zm00001eb096030, Zm00001eb021020, Zm00001eb027570, Zm00001eb411330

Pathway name: guanosine nucleotides degradation I

Identifier: PWY-6607
Pathway class: Guanosine Nucleotide Degradation
Evidence in the reference record: computational

Summary (from the reference record of this pathway):
General Background The distinction between nucleoside degradation and salvage is not always straight forward. A general rule is that degradation pathways start with the nucleotide forms and convert them to simpler forms, eventually leading to complete mineralization, while salvage pathways start with either the nucleoside or the free base form, and convert those to the nucleotide forms. Nucleotide recycling is achieved by a combination of both types - a nucleotide is partially degraded via a degradation pathway, but the products are shuttled into a salvage pathway rather then towrds complete mineralization. About This Pathway In most plants, purine nucleotides are completely degraded to CO2 and ammonia via the ureides S-allantoin and allantoate. This degradation proceeds via the intermediates xanthine and urate. The initial step of GMP degradation in this pathway is the conversion of GMP to guanosine, which is degraded to xanthine via xanthosine. A different route from guanosine to xanthine is described in pathway guanosine nucleotides degradation II. Studies in tea leaves and cultured Catharanthus roseus cells showed that guanosine deaminase activity was much higher than that of guanine deaminase, indicating that degradation of GMP via the pathway depicted here is likely to be the major route in this plant. However, the guanosine deaminase enzymatic activity has not been reported from other sources. Regardless of the exact steps leading to its formation, xanthine is converted to urate by xanthine dehydrogenase [PMID 14726515], and the latter is converted to S-allantoin as described in urate degradation to allantoin.
